A KEGG organism pathway
Organism: Anopheles marshallii (Eukaryotes > Animals > Insects > Diptera)
Genes are placed on KEGG's reference pathway by orthology. The organism may not use every step.
Only part of this genome's gene assignments is listed here.

Interactions and regulation (reference wiring, genes placed by orthology):
  Mtl/128709285 [RAC1] activates Pi3K92E/Pi3K21B.
  Pi3K92E/Pi3K21B indirectly activates Akt.
  Akt indirectly activates Rel.
  Myd88 activates Fadd and the complex of pll + 128715824 [IRAK4].
  Fadd activates 128708683 [CASP8].
  The complex of pll + 128715824 [IRAK4] activates Traf6.
  Myd88 activates Traf6.
  IKKbeta activates Rel.
  IKKbeta phosphorylates cact.
  cact inhibits Rel.
  lic phosphorylates 128707047 [P38].
  128707047 [P38] activates Jra.
  128710113 [MAP2K4]/128710204 [MAP2K7] phosphorylates bsk.
  bsk phosphorylates Jra.
  Dsor1 phosphorylates rl.
  rl activates Jra.
  Myd88 activates pll.
  128715824 [IRAK4] binds Traf6.
  128715824 [IRAK4] activates pll by phosphorylation.

Genes:
  Pi3K92E (128706998): phosphatidylinositol-4,5-bisphosphate 3-kinase catalytic subunit alpha/beta/delta [K00922; EC 2.7.1.153]
  Fadd (128714323): FAS-associated death domain protein [K02373]
  Rel (128712119): nuclear factor NF-kappa-B p105 subunit [K02580]
  Pi3K21B (128710803): phosphoinositide-3-kinase regulatory subunit alpha/beta/delta [K02649]
  Traf6 (128707194): TNF receptor-associated factor 6 [K03175; EC 2.3.2.27]
  Dsor1 (128715045): mitogen-activated protein kinase kinase 1 [K04368; EC 2.7.12.2]
  rl (128714049): mitogen-activated protein kinase 1/3 [K04371; EC 2.7.11.24]
  128709285: ras-like GTP-binding protein RhoL [K04392]
  Mtl (128718877): ras-related C3 botulinum toxin substrate 1 [K04392]
  128708683: caspase 8 [K04398; EC 3.4.22.61]
  128707397: TAK1-binding protein 1 [K04403]
  128710113: mitogen-activated protein kinase kinase 4 [K04430; EC 2.7.12.2]
  128710204: mitogen-activated protein kinase kinase 7 [K04431; EC 2.7.12.2]
  lic (128714478): mitogen-activated protein kinase kinase 3 [K04432; EC 2.7.12.2]
  bsk (128713932): stress-activated protein kinase JNK [K04440; EC 2.7.11.24]
  128707047: p38 MAP kinase [K04441; EC 2.7.11.24]
  Jra (128715537): transcription factor AP-1 [K04448]
  Akt (128709403): RAC serine/threonine-protein kinase [K04456; EC 2.7.11.1]
  Myd88 (128711915): myeloid differentiation primary response protein MyD88 [K04729]
  pll (128707692): interleukin-1 receptor-associated kinase 1 [K04730; EC 2.7.11.1]
  128715824: interleukin-1 receptor-associated kinase 4 [K04733; EC 2.7.11.1]
  cact (128710811): NF-kappa-B inhibitor alpha [K04734]
  128707807: toll-interacting protein [K05402]
  IKKepsilon (128711601): TANK-binding kinase 1 [K05410; EC 2.7.11.10]
  IKKbeta (128711796): inhibitor of nuclear factor kappa-B kinase subunit beta [K07209; EC 2.7.11.10]

This pathway is Toll-like receptor signaling pathway - Anopheles marshallii.
KEGG pathway amrs04620
Class: Organismal Systems > Immune system
